A KEGG organism pathway
Organism: Phaeobacter piscinae (Prokaryotes > Bacteria > Alphaproteobacteria > Phaeobacter)
The steps and any description are KEGG's general ones. This genome's genes are matched to them by orthology.

Reactions:
- 3-[(3aS,4S,5R,7aS)-5-Hydroxy-7a-methyl-1-oxooctahydro-1H-inden-4-yl]-3-oxopropanoyl-CoA => Acetyl-CoA + (3aS,4S,5R,7aS)-5-Hydroxy-7a-methyl-1-oxooctahydro-1H-indene-4-carboxyl-CoA. 3-[(3aS,4S,5R,7aS)-5-Hydroxy-7a-methyl-1-oxooctahydro-1H-inden-4-yl]-3-oxopropanoyl-CoA + CoA <=> (3aS,4S,5R,7aS)-5-Hydroxy-7a-methyl-1-oxooctahydro-1H-indene-4-carboxyl-CoA + Acetyl-CoA (R13479, EC 2.3.1.16). Catalysed by acetyl-CoA acyltransferase: fadA1 (PhaeoP14_00329).
- 9-Carboxy-6-methyl-3,7-dioxononanoyl-CoA => Acetyl-CoA + 7-Carboxy-4-methyl-5-oxoheptanoyl-CoA. 9-Carboxy-6-methyl-3,7-dioxononanoyl-CoA + CoA <=> 7-Carboxy-4-methyl-5-oxoheptanoyl-CoA + Acetyl-CoA (R13483, EC 2.3.1.16). Catalysed by acetyl-CoA acyltransferase: fadA1.
- (25R)-3-Oxocholest-4-en-26-oyl-CoA <=> (25S)-3-Oxocholest-4-en-26-oyl-CoA (R13462, EC 5.1.99.4). Catalysed by alpha-methylacyl-CoA racemase: PhaeoP14_02762.
- 3,24-Dioxocholest-4-en-26-oyl-CoA => Propanoyl-CoA + 3-Oxochol-4-en-24-oyl-CoA. 3,24-Dioxocholest-4-en-26-oyl-CoA + CoA <=> 3-Oxochol-4-en-24-oyl-CoA + Propanoyl-CoA (R13467, EC 2.3.1.16). Catalysed by acetyl-CoA acyltransferase: fadA1.
- 3,22-Dioxochol-4-en-24-oyl-CoA => Acetyl-CoA + 3-Oxopregnene-20-carboxyl-CoA. 3,22-Dioxochol-4-en-24-oyl-CoA + CoA <=> 3-Oxopregnene-20-carboxyl-CoA + Acetyl-CoA (R13471, EC 2.3.1.16). Catalysed by acetyl-CoA acyltransferase: fadA1.

This pathway is Steroid degradation - Phaeobacter piscinae.
KEGG pathway ppic00984
Class: Metabolism > Xenobiotics biodegradation and metabolism
